Pathway: C5-Branched dibasic acid metabolism - Roseiflexus castenholzii
KEGG pathway rca00660
Organism: Roseiflexus castenholzii (Prokaryotes > Bacteria > Chloroflexota > Roseiflexus)
Projected from a reference pathway through KEGG orthologs, so not all of it need apply to this organism.
Class: Metabolism > Carbohydrate metabolism

Isoleucine biosynthesis, pyruvate => 2-oxobutanoate (module M00535, partly present)
(1) Pyruvate => (R)-2-Methylmalate. Reaction R07399. No gene is listed for this step.
(2) (R)-2-Methylmalate <=> 2-Methylmaleate. (R)-2-Methylmalate <=> 2-Methylmaleate + H2O (R03896, EC 4.2.1.35). Catalysed by 3-isopropylmalate/(R)-2-methylmalate dehydratase large subunit: Rcas_1549, Rcas_3516; 3-isopropylmalate/(R)-2-methylmalate dehydratase small subunit: Rcas_1548, Rcas_3517.
(3) 2-Methylmaleate <=> D-erythro-3-Methylmalate. 2-Methylmaleate + H2O <=> D-erythro-3-Methylmalate (R03898, EC 4.2.1.35). Catalysed by 3-isopropylmalate/(R)-2-methylmalate dehydratase large subunit: Rcas_1549, Rcas_3516; 3-isopropylmalate/(R)-2-methylmalate dehydratase small subunit: Rcas_1548, Rcas_3517.
(4) D-erythro-3-Methylmalate <=> 2-Oxobutanoate. 2-Oxobutanoate + CO2 + NADH + H+ <=> D-erythro-3-Methylmalate + NAD+ (R00994, EC 1.1.1.85). Catalysed by 3-isopropylmalate dehydrogenase: Rcas_1546.

Further reactions
- Pyruvate => (S)-2-Acetolactate. (S)-2-Acetolactate + CO2 <=> 2 Pyruvate (R00226, EC 2.2.1.6). Catalysed by acetolactate synthase I/II/III large subunit: Rcas_1557; acetolactate synthase I/III small subunit: Rcas_1556.
- Propanoyl-CoA + Glyoxylate <=> L-erythro-3-Methylmalyl-CoA (R00934, EC 4.1.3.24). Catalysed by malyl-CoA/(S)-citramalyl-CoA lyase: Rcas_0912.
- L-erythro-3-Methylmalyl-CoA <=> 2-Methylfumaryl-CoA. L-erythro-3-Methylmalyl-CoA <=> 2-Methylfumaryl-CoA + H2O (R05076, EC 4.2.1.148). Catalysed by 2-methylfumaryl-CoA hydratase: Rcas_0913.
- Itaconate <=> Itaconyl-CoA. ATP + Itaconate + CoA <=> ADP + Orthophosphate + Itaconyl-CoA (R02404, EC 6.2.1.5). Catalysed by succinyl-CoA synthetase alpha subunit: Rcas_3739; succinyl-CoA synthetase beta subunit: Rcas_3203.
- (3S)-Citramalyl-CoA <=> Pyruvate. (3S)-Citramalyl-CoA <=> Acetyl-CoA + Pyruvate (R00237, EC 4.1.3.25). Catalysed by malyl-CoA/(S)-citramalyl-CoA lyase: Rcas_0912.
- (S)-2-Methylmalate <=> (3S)-Citramalyl-CoA. Succinyl-CoA + (S)-2-Methylmalate <=> Succinate + (3S)-Citramalyl-CoA (R03154, EC 2.8.3.22). Catalysed by succinyl-CoA:(S)-malate CoA-transferase subunit A: Rcas_0909; succinyl-CoA:(S)-malate CoA-transferase subunit B: Rcas_0910.

Compounds on the reference map, across all species
Pyruvate; Acetyl-CoA; L-Glutamate; 2-Oxoglutarate; Acetate; Glyoxylate; Propanoyl-CoA; 2-Oxobutanoate; cis-Aconitate; Itaconate; Itaconyl-CoA; 4-Methylene-L-glutamate; (R)-Acetoin; (3S)-Citramalyl-CoA; 4-Methylene-L-glutamine; Mesaconate; 2-Methylmaleate; trans-Aconitate; (R)-2-Methylmalate; (S)-2-Methylmalate; 2-Hydroxyglutarate; Propanoyl phosphate; L-threo-3-Methylaspartate; (S)-2-Acetolactate; L-erythro-3-Methylmalyl-CoA; 2-Methylfumaryl-CoA; L-threo-3-Methylmalate; Methyloxaloacetate; D-threo-3-Methylmalate; D-erythro-3-Methylmalate; Parapyruvate; 4-Hydroxy-4-methylglutamate; 4-Methylene-2-oxoglutarate; 4-Methyl-L-glutamate; 2-Hydroxyparaconate

Related pathways
- Glycolysis / Gluconeogenesis; Citrate cycle (TCA cycle); Alanine, aspartate and glutamate metabolism; Valine, leucine and isoleucine biosynthesis; Pyruvate metabolism; Propanoate metabolism; Nicotinate and nicotinamide metabolism
